Staphyloxanthin biosynthesis in Cellulophaga fucicola

Class: Carotenoid biosynthesis. Proteins placed by automatic annotation (unreviewed entries).

Other members. Genes: SAMN05660313_02839 (A0A1K1QPG0)
